Organism: Hypsibius exemplaris. Proteins placed by automatic annotation (unreviewed entries).

Sub-pathway: CO(2) and NH(3) from urea (urease route)
Step 1 of 1: urease (EC 3.5.1.5). Genes: BV898_04826 (A0A1W0X1L3)
  urea + 2 H2O + H(+) = hydrogencarbonate + 2 NH4(+) [RHEA:20557]

Pathway: urea degradation (nitrogen metabolism) in Hypsibius exemplaris.
